Tetrahydrofolate interconversion in Actinomyces slackii

Class: One-carbon metabolism. Proteins placed by automatic annotation (unreviewed entries).

Member: glycine hydroxymethyltransferase (EC 2.1.2.1). Genes: glyA1 (NCTC11923_01191, A0A3S4SP15)
  (6R)-5,10-methylene-5,6,7,8-tetrahydrofolate + glycine + H2O = (6S)-5,6,7,8-tetrahydrofolate + L-serine [RHEA:15481]
Member: methylenetetrahydrofolate reductase (NADH) (EC 1.5.1.54); methylenetetrahydrofolate reductase [NAD(P)H] (EC 1.5.1.20). Genes: metF (NCTC11923_02187, A0A3S4SUP6)
  (6S)-5-methyl-5,6,7,8-tetrahydrofolate + NAD(+) = (6R)-5,10-methylene-5,6,7,8-tetrahydrofolate + NADH + H(+) [RHEA:19821]
Member: formate--tetrahydrofolate ligase (EC 6.3.4.3). Genes: fhs (NCTC11923_01506, A0A3S4STR8)
  (6S)-5,6,7,8-tetrahydrofolate + formate + ATP = (6R)-10-formyltetrahydrofolate + ADP + phosphate [RHEA:20221]
Member: methylenetetrahydrofolate dehydrogenase (NADP(+)) (EC 1.5.1.5); methenyltetrahydrofolate cyclohydrolase (EC 3.5.4.9). Genes: folD (NCTC11923_01192, A0A3S4SK38)
  (6R)-5,10-methylene-5,6,7,8-tetrahydrofolate + NADP(+) = (6R)-5,10-methenyltetrahydrofolate + NADPH [RHEA:22812]
  (6R)-5,10-methenyltetrahydrofolate + H2O = (6R)-10-formyltetrahydrofolate + H(+) [RHEA:23700]
